AGORA2 Campylobacter coli BFR CA 9557: Vitamin B2 metabolism
Organism: Campylobacter coli BFR CA 9557
9 reactions and 7 genes.

- D-ribulose 5-phosphate(2-) => 3,4-dihydroxy-2-butanone 4-phosphate + Formate + H+ in the cytosol. 3,4-Dihydroxy-2-butanone-4-phosphate synthase (EC 4.1.99.12), encoded by (Campylobacter_coli_BFR_CA_9557__.RAST.CDS.1664 or Campylobacter_coli_BFR_CA_9557__.RAST.CDS.1277) and Campylobacter_coli_BFR_CA_9557__.RAST.CDS.1664. MetaNetX MNXR26412.
- 4-(1-D-Ribitylamino)-5-aminouracil + 3,4-dihydroxy-2-butanone 4-phosphate => 6,7-Dimethyl-8-(1-D-ribityl)lumazine + 2 H2O + phosphate in the cytosol. riboflavin synthase (EC 2.5.1.9), encoded by Campylobacter_coli_BFR_CA_9557__.RAST.CDS.713. MetaNetX MNXR82301.
- 2 6,7-Dimethyl-8-(1-D-ribityl)lumazine => 4-(1-D-Ribitylamino)-5-aminouracil + Riboflavin in the cytosol. riboflavin synthase (EC 2.5.1.9), encoded by Campylobacter_coli_BFR_CA_9557__.RAST.CDS.1513. MetaNetX MNXR84099.
- ATP + Riboflavin => ADP + FMN + H+ in the cytosol. Riboflavin Kinase (EC 2.7.1.26), encoded by Campylobacter_coli_BFR_CA_9557__.RAST.CDS.1647 and Campylobacter_coli_BFR_CA_9557__.RAST.CDS.1647. KEGG R00549; MetaNetX MNXR103429.
- ATP + FMN + H+ => FAD + Diphosphate in the cytosol. FMN Adenylyltransferase (EC 2.7.7.2), encoded by Campylobacter_coli_BFR_CA_9557__.RAST.CDS.1647 and Campylobacter_coli_BFR_CA_9557__.RAST.CDS.1647. Rhea 17240; KEGG R00161; MetaNetX MNXR95501.
- GTP + 3 H2O => 2,5-Diamino-6-hydroxy-4-(5-phosphoribosylamino)-pyrimidine + Formate + 2 H+ + Diphosphate in the cytosol. GTP cyclohydrolase II (EC 3.5.4.25), encoded by Campylobacter_coli_BFR_CA_9557__.RAST.CDS.1664 or Campylobacter_coli_BFR_CA_9557__.RAST.CDS.1277. MetaNetX MNXR2835.
- 2,5-Diamino-6-hydroxy-4-(5-phosphoribosylamino)-pyrimidine + H2O + H+ => 5-Amino-6-(5-phosphoribosylamino)uracil + Ammonium in the cytosol. diaminohydroxyphosphoribosylaminopyrimidine deaminase (EC 3.5.4.26), encoded by Campylobacter_coli_BFR_CA_9557__.RAST.CDS.201 and Campylobacter_coli_BFR_CA_9557__.RAST.CDS.201. MetaNetX MNXR82287.
- 5-Amino-6-(5-phosphoribosylamino)uracil + H+ + NADPH => 5-Amino-6-(5-phosphoribitylamino)uracil + NADP+ in the cytosol. 5-amino-6-(5-phosphoribosylamino)uracil reductase (EC 1.1.1.193), encoded by Campylobacter_coli_BFR_CA_9557__.RAST.CDS.201. MetaNetX MNXR745.
- ATP + GTP => AMP + Guanosine 3-diphosphate 5-triphosphate + H+ in the cytosol. GTP diphosphokinase (EC 2.7.6.5), encoded by Campylobacter_coli_BFR_CA_9557__.RAST.CDS.890. MetaNetX MNXR69192.

Genes: Campylobacter_coli_BFR_CA_9557__.RAST.CDS.201, Campylobacter_coli_BFR_CA_9557__.RAST.CDS.1664, Campylobacter_coli_BFR_CA_9557__.RAST.CDS.1277, Campylobacter_coli_BFR_CA_9557__.RAST.CDS.1647, Campylobacter_coli_BFR_CA_9557__.RAST.CDS.890, Campylobacter_coli_BFR_CA_9557__.RAST.CDS.713, Campylobacter_coli_BFR_CA_9557__.RAST.CDS.1513